Peptidoglycan recycling in Cocleimonas flava

Class: Cell wall biogenesis. Proteins placed by automatic annotation (unreviewed entries).

Member: anhydro-N-acetylmuramic acid kinase (EC 2.7.1.170). Genes: anmK (EV695_1241, A0A4R1F528)
  1,6-anhydro-N-acetyl-beta-muramate + ATP + H2O = N-acetyl-D-muramate 6-phosphate + ADP + H(+) [RHEA:24952]
Member: UDP-N-acetylmuramate L-alanyl-gamma-D-glutamyl-meso-2,6-diaminoheptanedioate ligase (EC 6.3.2.45). Genes: mpl (EV695_2171, A0A4R1F6T0)
  UDP-N-acetyl-alpha-D-muramate + L-alanyl-gamma-D-glutamyl-meso-2,6-diaminopimelate + ATP = UDP-N-acetyl-alpha-D-muramoyl-L-alanyl-gamma-D-glutamyl-meso-2,6-diaminopimelate + ADP + phosphate + H(+) [RHEA:29563]
Other members. Genes: nagZ (EV695_1375, A0A4R1EYB1)
